Serine biosynthesis in Synechococcus elongatus PCC 7942 FACHB-805

Genome GCF_000012525.1 (Cyanobacteriota); 2 of 4 orthologous groups present.

- SerA, Phosphoglycerate dehydrogenase (COG0111; EC 1.1.1.95): SYNPCC7942_RS07670 (WP_011244796.1, 546 aa)
- GlyA, Glycine/serine hydroxymethyltransferase (COG0112; EC 2.1.2.1): SYNPCC7942_RS01435 (WP_011243543.1, 427 aa)
Not found in this genome: SerC (COG1932), SerB (COG0560)
